Pathway: Homologous recombination - Roseovarius sp. AK1035
KEGG pathway rok03440
Organism: Roseovarius sp. AK1035 (Prokaryotes > Bacteria > Alphaproteobacteria > Roseovarius)
Projected from a reference pathway through KEGG orthologs, so not all of it need apply to this organism.
Class: Genetic Information Processing > Replication and repair

Homologous recombination (HR) is essential for the accurate repair of DNA double-strand breaks (DSBs), potentially lethal lesions. HR takes place in the late S-G2 phase of the cell cycle and involves the generation of a single-stranded region of DNA, followed by strand invasion, formation of a Holliday junction, DNA synthesis using the intact strand as a template, branch migration and resolution. It is investigated that RecA/Rad51 family proteins play a central role. The breast cancer susceptibility protein Brca2 and the RecQ helicase BLM (Bloom syndrome mutated) are tumor suppressors that maintain genome integrity, at least in part, through HR.

## Genes
RAK1035_3827: Single-stranded-DNA-specific exonuclease RecJ [K07462; EC 3.1.-.-]
RAK1035_3105: Single-stranded DNA-binding protein [K03111]
RAK1035_1288: DNA recombination and repair protein RecF [K03629]
RAK1035_0276: DNA recombination and repair protein RecO [K03584]
RAK1035_1746: Recombination protein RecR [K06187]
RAK1035_3111: RecA protein [K03553]
RAK1035_1013: DNA polymerase I [K02335; EC 2.7.7.7]
RAK1035_2701: Holliday junction DNA helicase RuvA [K03550]
RAK1035_2702: Holliday junction DNA helicase RuvB [K03551; EC 5.6.2.4]
RAK1035_2700: Crossover junction endodeoxyribonuclease RuvC [K01159; EC 3.1.21.10]
RAK1035_2804: ATP-dependent DNA helicase RecG [K03655; EC 5.6.2.4]
RAK1035_0637: DNA polymerase III alpha subunit [K02337; EC 2.7.7.7]
RAK1035_1289: DNA polymerase III beta subunit [K02338; EC 2.7.7.7]
RAK1035_1748: DNA polymerase III subunits gamma and tau [K02343; EC 2.7.7.7]
RAK1035_2017: DNA polymerase II [K02340; EC 2.7.7.7]
RAK1035_2308: DNA polymerase III delta prime subunit [K02341; EC 2.7.7.7]
RAK1035_0525: DNA polymerase III epsilon subunit [K02342; EC 2.7.7.7]
RAK1035_1125: DNA polymerase III epsilon subunit [K02342; EC 2.7.7.7]
RAK1035_1833: Polymerase epsilon subunit [K02342; EC 2.7.7.7]
RAK1035_2322: DNA polymerase III chi subunit [K02339; EC 2.7.7.7]
RAK1035_2695: Helicase PriA essential for oriC/DnaA-independent DNA replication [K04066; EC 5.6.2.4]
